Organism: Chenopodium quinoa
Source: MapMan bin assignment (MapMan store resource 546)

Genes assigned to this bin (2):
- aur62018385-ra
- aur62030278-ra

MapMan bin: Multi-process regulation > UPR (Unfolded Protein Response) signalling > S1P/S2P-bZIP17/28 pathway > transcription factor (bZIP17/28)
Identifier: 27.11.2.3
Parent bin: Multi-process regulation > UPR (Unfolded Protein Response) signalling > S1P/S2P-bZIP17/28 pathway
